# Protein modification > targeting peptide maturation > endomembrane system

Organism: Asparagus officinalis
Source: MapMan bin assignment (PLAZA 5.0)

Protein modification > targeting peptide maturation > endomembrane system > SPC endoplasmic signal peptidase complex (9):
- evm.TU.AsparagusV1_07.2734.V1.1
- evm.TU.AsparagusV1_06.412.V1.1
- evm.TU.AsparagusV1_05.3270.V1.1
- evm.TU.AsparagusV1_08.2690.V1.1
- evm.TU.AsparagusV1_01.129.V1.1
- evm.TU.AsparagusV1_01.2934.V1.1
- evm.TU.AsparagusV1_07.1159.V1.1
- evm.TU.AsparagusV1_09.1314.V1.1
- evm.TU.AsparagusV1_05.661.V1.1

Protein modification > targeting peptide maturation > endomembrane system > site-1 protease (S1P) (1):
- evm.TU.AsparagusV1_01.1548.V1.1

Protein modification > targeting peptide maturation > endomembrane system > site-2 protease (S2P) (2):
- evm.TU.AsparagusV1_05.2822.V1.1
- evm.TU.AsparagusV1_Unassigned.674.V1.1

Protein modification > targeting peptide maturation > endomembrane system > signal peptidase (SPP) (7):
evm.TU.AsparagusV1_01.883.V1.1, evm.TU.AsparagusV1_03.574.V1.1, evm.TU.AsparagusV1_04.2053.V1.1, evm.TU.AsparagusV1_07.2102.V1.1, evm.TU.AsparagusV1_07.3237.V1.1, evm.TU.AsparagusV1_09.1612.V1.1, evm.TU.AsparagusV1_Unassigned.225.V1.1

Protein modification > targeting peptide maturation > endomembrane system > gamma secretase complex (5):
- evm.TU.AsparagusV1_02.477.V1.1
- evm.TU.AsparagusV1_02.635.V1.1
- evm.TU.AsparagusV1_03.2087.V1.1
- evm.TU.AsparagusV1_07.855.V1.1
- evm.TU.AsparagusV1_09.1440.V1.1

Identifier: 18.11.1
Parent bin: Protein modification > targeting peptide maturation
Child terms with annotated genes: Protein modification > targeting peptide maturation > endomembrane system > SPC endoplasmic signal peptidase complex (9); Protein modification > targeting peptide maturation > endomembrane system > site-1 protease (S1P) (1); Protein modification > targeting peptide maturation > endomembrane system > site-2 protease (S2P) (2); Protein modification > targeting peptide maturation > endomembrane system > signal peptidase (SPP) (7); Protein modification > targeting peptide maturation > endomembrane system > gamma secretase complex (5)
